Pathway: Fanconi anemia pathway - Aspergillus fischeri
KEGG pathway nfi03460
Organism: Aspergillus fischeri (Eukaryotes > Fungi > Ascomycetes > Eurotiomycetes)
Derived from the reference map by orthology, which does not show that the pathway is active here.
Class: Genetic Information Processing > Replication and repair

The Fanconi anemia pathway is required for the efficient repair of damaged DNA, especially interstrand cross-links (ICLs). DNA ICL is directly recognized by FANCM and associated proteins, that recruit the FA core complex. The FA core complex monoubiquitinates FANCD2 and FANCI. The monoubiquitinated FANCD2/FANCI becomes an active form and interacts with a series of DNA repair proteins and facilitates downstream repair pathways. Fanconi anemia is caused by mutations in one of at least 13 FA genes and is characterized by congenital growth abnormalities, bone marrow failure and cancer predisposition.

Interactions and regulation (reference wiring, genes placed by orthology)
NFIA_088920 [TELO2] activates NFIA_028550 [ATR].
The complex of NFIA_081690 [BLM] + NFIA_068320 [NCE4] + NFIA_035060 [TOP3] binds NFIA_056830 [RFA2].
NFIA_026480 [FAN1] activates the complex of NFIA_075580 [MLH1] + NFIA_088600 [PMS2].

Genes
NFIA_028550: phosphatidylinositol 3- and 4-kinase, putative [K06640; EC 2.7.11.1]
NFIA_056700: conserved hypothetical protein [K11511]
NFIA_088920: uncharacterized protein [K11137]
NFIA_075430: WD repeat protein [K15361]
NFIA_015260: DNA repair protein RAD51, putative [K04482]
NFIA_026480: conserved hypothetical protein [K15363; EC 3.1.21.-, 3.1.4.1]
NFIA_075580: DNA mismatch repair protein Mlh1, putative [K08734]
NFIA_088600: DNA mismatch repair protein (Pms1), putative [K10858]
NFIA_054220: DNA damage repair protein Mus42, putative [K03515; EC 2.7.7.-]
NFIA_070470: DNA polymerase zeta catalytic subunit, putative [K02350; EC 2.7.7.7]
NFIA_078300: sister chromatid cohesion protein (Eso1), putative [K03509; EC 2.7.7.7]
NFIA_105060: DNA polymerase iota, putative [K03510; EC 2.7.7.7]
NFIA_113980: DNA-directed polymerase kappa, putative [K03511; EC 2.7.7.7]
NFIA_068320: uncharacterized protein [K15364]
NFIA_035060: DNA topoisomerase III, putative [K03165; EC 5.6.2.1]
NFIA_081690: RecQ family helicase MusN [K10901; EC 5.6.2.4]
NFIA_083100: replication factor
NFIA_056830: possible replication factor-a protein [K10739]
NFIA_064550: DNA repair protein Mus81, putative [K08991; EC 3.1.22.-]
NFIA_073810: conserved hypothetical protein [K10882; EC 3.1.22.-]
NFIA_048810: DNA repair protein RAD1, putative [K10848; EC 3.1.-.-]
NFIA_109880: mating-type switch/DNA repair protein Swi10/Rad10, putative [K10849]
NFIA_038670: GIY-YIG catalytic domain containing protein [K15078; EC 3.6.1.-]
